Pathway: Butanoate metabolism - Treponema succinifaciens
KEGG pathway tsu00650
Organism: Treponema succinifaciens (Prokaryotes > Bacteria > Spirochaetota > Treponema)
The steps and any description are KEGG's general ones. This genome's genes are matched to them by orthology.
Class: Metabolism > Carbohydrate metabolism

Reactions:
* Pyruvate => Acetyl-CoA. Acetyl-CoA + Formate <=> CoA + Pyruvate (R00212, EC 2.3.1.54). Catalysed by formate C-acetyltransferase: Tresu_0161.
* Pyruvate => (S)-2-Acetolactate. (S)-2-Acetolactate + CO2 <=> 2 Pyruvate (R00226, EC 2.2.1.6). Catalysed by acetolactate synthase I/II/III large subunit: Tresu_1469, Tresu_2055; acetolactate synthase I/III small subunit: Tresu_0381.
* Crotonoyl-CoA => Butanoyl-CoA. Butanoyl-CoA + NAD+ <=> Crotonoyl-CoA + NADH + H+ (R01171, EC 1.3.1.44). Catalysed by enoyl-[acyl-carrier protein] reductase / trans-2-enoyl-CoA reductase (NAD+): Tresu_0174.
* Glutaconyl-1-CoA => Crotonoyl-CoA. Glutaconyl-1-CoA <=> Crotonoyl-CoA + CO2 (R03028, EC 1.3.8.6, 7.2.4.5). Catalysed by carboxybiotin decarboxylase: Tresu_0524, Tresu_0886.
